MapMan bin: RNA processing > pre-mRNA splicing > spliceosome-associated non-snRNP MOS4-associated complex (MAC) > core components > component CDC5/MAC1
Species: Ceratophyllum demersum
Database: MapMan bin assignment (PLAZA 5.0)
Identifier: 16.2.5.1.2
Parent bin: RNA processing > pre-mRNA splicing > spliceosome-associated non-snRNP MOS4-associated complex (MAC) > core components

Genes assigned to this bin (2):
- CDE04G2649
- CDE07G0773
